RNA processing > spliceosome-mediated pre-mRNA splicing > U2-type major spliceosome > U1 snRNP complex > accessory protein activities > pre-mRNA-processing protein *(PRP40C)
Solanum tuberosum, MapMan bin assignment (Mercator4 v7, UniTato)

Identifier: 15.1.1.1.4.5
Parent bin: RNA processing > spliceosome-mediated pre-mRNA splicing > U2-type major spliceosome > U1 snRNP complex > accessory protein activities

Genes assigned to this bin (1):
- Soltu.DM.04G004610
